Sulfur metabolism - Tahibacter amnicola
KEGG pathway tamn00920
Organism: Tahibacter amnicola (Prokaryotes > Bacteria > other Gammaproteobacteria > Tahibacter)
Projected from a reference pathway through KEGG orthologs, so not all of it need apply to this organism.
Class: Metabolism > Energy metabolism

[Assimilatory sulfate reduction, sulfate => H2S (module M00176, complete in this genome)]
1. Sulfate <=> Adenylyl sulfate. ATP + Sulfate <=> Diphosphate + Adenylyl sulfate (R00529, EC 2.7.7.4). Catalysed by sulfate adenylyltransferase: N4264_12470, N4264_24515.
2. Adenylyl sulfate => 3'-Phosphoadenylyl sulfate. Reaction R00509. No gene is listed for this step.
3. 3'-Phosphoadenylyl sulfate => Sulfite. Thioredoxin + 3'-Phosphoadenylyl sulfate <=> Thioredoxin disulfide + Sulfite + Adenosine 3',5'-bisphosphate (R02021, EC 1.8.4.8). Catalysed by phosphoadenosine phosphosulfate reductase: N4264_24510.
4. Sulfite <=> Hydrogen sulfide. Hydrogen sulfide + 3 NADP+ + 3 H2O <=> Sulfite + 3 NADPH + 3 H+ (R00858, EC 1.8.1.2). Catalysed by sulfite reductase (NADPH) flavoprotein alpha-component: N4264_20820, N4264_24500; sulfite reductase (NADPH) hemoprotein beta-component: cysI (N4264_24505).

[Further reactions]
3-(Methylthio)propanoyl-CoA => 3-(Methylthio)acryloyl-CoA. 3-(Methylthio)propanoyl-CoA + Acceptor <=> 3-(Methylthio)acryloyl-CoA + Reduced acceptor (R11130, EC 1.3.99.41). Catalysed by 3-(methylsulfanyl)propanoyl-CoA dehydrogenase: N4264_07080.
O-Acetyl-L-serine + Hydrogen sulfide => L-Cysteine. O-Acetyl-L-serine + Hydrogen sulfide <=> L-Cysteine + Acetate (R00897, EC 2.5.1.47). Catalysed by cysteine synthase: cysK (N4264_04360), cysK (N4264_22745).
3'-Phosphoadenylyl sulfate => Adenylyl sulfate. 3'-Phosphoadenylyl sulfate + H2O <=> Adenylyl sulfate + Orthophosphate (R00508, EC 3.1.3.7). Catalysed by 3'(2'), 5'-bisphosphate nucleotidase: cysQ (N4264_22925).
O-Succinyl-L-homoserine + Hydrogen sulfide => Succinate + L-Homocysteine. O-Succinyl-L-homoserine + Hydrogen sulfide <=> L-Homocysteine + Succinate (R01288, EC 2.5.1.48). Catalysed by cystathionine gamma-synthase: N4264_05170, metB (N4264_23175).
Sulfite => Sulfate. Sulfite + Quinone + H2O <=> Sulfate + Hydroquinone (R11487, EC 1.8.5.6). Catalysed by sulfite dehydrogenase (quinone) subunit SoeA: N4264_24435; sulfite dehydrogenase (quinone) subunit SoeC: N4264_24450.
Thiosulfate => Sulfite. Thiosulfate + Cyanide ion <=> Sulfite + Thiocyanate (R01931, EC 2.8.1.1). Catalysed by thiosulfate/3-mercaptopyruvate sulfurtransferase: N4264_13380, N4264_21020.
L-Homoserine => O-Succinyl-L-homoserine. Succinyl-CoA + L-Homoserine <=> CoA + O-Succinyl-L-homoserine (R01777, EC 2.3.1.46). Catalysed by homoserine O-acetyltransferase/O-succinyltransferase: N4264_20325, N4264_23180.

[Other genes on the map]
N4264_05385: sulfate ABC transporter substrate-binding protein [K23163]
cysT (N4264_05390): sulfate ABC transporter permease subunit CysT [K02046]
cysW (N4264_05395): sulfate ABC transporter permease subunit CysW [K02047]
N4264_05400: sulfate ABC transporter ATP-binding protein [K02045; EC 7.3.2.3]
N4264_03010: ABC transporter permease [K15552]

[Modules complete in this genome]
Assimilatory sulfate reduction, sulfate => H2S (M00176)
